Pyrimidine catabolism in Bacillus niameyensis SIT3
Subsystem of EMBL GEMs Bacillus niameyensis SIT3, a genome-scale metabolic model of Bacillus niameyensis SIT3. It holds 3 reactions and 2 genes.
The model file names no subsystems; reactions are grouped by the subsystem or pathway that their identifiers have in BiGG, VMH, KEGG or MetaCyc, so a group may be only a fragment of its pathway.

reaction | equation | compartment | EC | gene rule | PMID
DHPM1: Dihydropyrimidinase (5,6-dihydrouracil) | 5,6-dihydrouracil + H2O → H+ + N-Carbamoyl-beta-alanine | cytosol | 3.5.2.2 | WP_062109614.1 | -
UPPN: B-ureidopropionase | 2 H+ + H2O + N-Carbamoyl-beta-alanine → Beta-Alanine + CO2 + Ammonium | cytosol | 3.5.1.6 | WP_062105470.1 | -
DURAD: Dihydrouracil dehydrogenase (NADP) | 5,6-dihydrouracil + NADP+ ⇌ H+ + NADPH + Uracil | cytosol | 1.3.1.2 | - | -

Genes: WP_062109614.1, WP_062105470.1